Glycine biosynthesis in Desulfohalobium retbaense DSM 5692

Class: Amino-acid biosynthesis. Proteins placed by automatic annotation (unreviewed entries).

Sub-pathway: glycine from L-serine
Step 1 of 1: glycine hydroxymethyltransferase (EC 2.1.2.1). Genes: glyA (Dret_1418, C8X2Q8)
  (6R)-5,10-methylene-5,6,7,8-tetrahydrofolate + glycine + H2O = (6S)-5,6,7,8-tetrahydrofolate + L-serine [RHEA:15481]
